Pyruvate oxidation in Roseococcus microcysteis NIBR12

Genome GCF_014764365.1 (Alphaproteobacteria); 5 of 10 orthologous groups present.

- AcoB, Pyruvate/2-oxoglutarate/acetoin dehydrogenase complex, dehydrogenase (E1) component, beta subunit (COG0022; EC 1.2.4.1): ICW72_RS00670 (WP_191084467.1, 459 aa)
  N(6)-[(R)-lipoyl]-L-lysyl-[protein] + pyruvate + H(+) = N(6)-[(R)-S(8)-acetyldihydrolipoyl]-L-lysyl-[protein] + CO2
- AceF, Pyruvate/2-oxoglutarate dehydrogenase complex, dihydrolipoamide acyltransferase (E2) component (COG0508; EC 2.3.1.12): ICW72_RS00670 (WP_191084467.1, 459 aa), ICW72_RS17450 (WP_191083867.1, 413 aa)
  N(6)-[(R)-dihydrolipoyl]-L-lysyl-[protein] + acetyl-CoA = N(6)-[(R)-S(8)-acetyldihydrolipoyl]-L-lysyl-[protein] + CoA
- PorG, Pyruvate:ferredoxin oxidoreductase or related 2-oxoacid:ferredoxin oxidoreductase, gamma subunit (COG1014; EC 1.2.7.1): ICW72_RS16290 (WP_191083669.1, 1113 aa)
  2 oxidized [2Fe-2S]-[ferredoxin] + pyruvate + CoA = 2 reduced [2Fe-2S]-[ferredoxin] + acetyl-CoA + CO2 + H(+)
- AcoA, TPP-dependent pyruvate or acetoin dehydrogenase subunit alpha (COG1071; EC 1.2.4.1): ICW72_RS00665 (WP_191084466.1, 320 aa)
  N(6)-[(R)-lipoyl]-L-lysyl-[protein] + pyruvate + H(+) = N(6)-[(R)-S(8)-acetyldihydrolipoyl]-L-lysyl-[protein] + CO2
- AceE, Pyruvate dehydrogenase complex, dehydrogenase (E1) component (COG2609; EC 1.2.4.1): ICW72_RS06750 (WP_191086165.1, 776 aa)
  N(6)-[(R)-lipoyl]-L-lysyl-[protein] + pyruvate + H(+) = N(6)-[(R)-S(8)-acetyldihydrolipoyl]-L-lysyl-[protein] + CO2
Not found in this genome: PorA (COG0674), PorB (COG1013), PorD (COG1144), PflD (COG1882), PDC1 (COG3961)
